L-tyrosine biosynthesis in Hirsutella minnesotensis 3608

Class: Amino-acid biosynthesis. Proteins placed by automatic annotation (unreviewed entries).

Sub-pathway: (4-hydroxyphenyl)pyruvate from prephenate (NADP(+) route)
Step 1 of 1: prephenate dehydrogenase (NADP(+)) (EC 1.3.1.13). Genes: HIM_04303 (A0A0F7ZLB7)
  prephenate + NADP(+) = 3-(4-hydroxyphenyl)pyruvate + CO2 + NADPH [RHEA:21640]
